Organism: Citrus clementina
Source: MapMan bin assignment (PLAZA 5.0)

Component eIF3a (1):
- LOC18042435 (eukaryotic translation initiation factor 3 subunit A)

Component eIF3j (1):
- LOC18041668 (eukaryotic translation initiation factor 3 subunit J)

Component eIF3k (1):
- LOC18054726 (eukaryotic translation initiation factor 3 subunit K)

Component eIF3l (1):
LOC18054904

Component eIF3m (1):
- LOC18038285 (eukaryotic translation initiation factor 3 subunit M)

Component eIF3b (1):
LOC18054230

Component eIF3c (1):
- LOC18039170 (eukaryotic translation initiation factor 3 subunit C)

Component eIF3d (1):
LOC18053429

Component eIF3e (1):
LOC18033564

Component eIF3f (1):
LOC18044529

Component eIF3g (2):
LOC18034823, LOC18038775

Component eIF3h (2):
- LOC18033549 (eukaryotic translation initiation factor 3 subunit H)
- LOC18045160 (eukaryotic translation initiation factor 3 subunit H)

Component eIF3i (1):
LOC18052539

MapMan bin: Protein biosynthesis > translation initiation > Pre-Initiation Complex (PIC) module > eIF3 mRNA-to-PIC binding complex
Identifier: 17.4.1.3
Parent bin: Protein biosynthesis > translation initiation > Pre-Initiation Complex (PIC) module
Child terms with annotated genes: Protein biosynthesis > translation initiation > Pre-Initiation Complex (PIC) module > eIF3 mRNA-to-PIC binding complex > component eIF3a (1); Protein biosynthesis > translation initiation > Pre-Initiation Complex (PIC) module > eIF3 mRNA-to-PIC binding complex > component eIF3j (1); Protein biosynthesis > translation initiation > Pre-Initiation Complex (PIC) module > eIF3 mRNA-to-PIC binding complex > component eIF3k (1); Protein biosynthesis > translation initiation > Pre-Initiation Complex (PIC) module > eIF3 mRNA-to-PIC binding complex > component eIF3l (1); Protein biosynthesis > translation initiation > Pre-Initiation Complex (PIC) module > eIF3 mRNA-to-PIC binding complex > component eIF3m (1); Protein biosynthesis > translation initiation > Pre-Initiation Complex (PIC) module > eIF3 mRNA-to-PIC binding complex > component eIF3b (1); Protein biosynthesis > translation initiation > Pre-Initiation Complex (PIC) module > eIF3 mRNA-to-PIC binding complex > component eIF3c (1); Protein biosynthesis > translation initiation > Pre-Initiation Complex (PIC) module > eIF3 mRNA-to-PIC binding complex > component eIF3d (1); Protein biosynthesis > translation initiation > Pre-Initiation Complex (PIC) module > eIF3 mRNA-to-PIC binding complex > component eIF3e (1); Protein biosynthesis > translation initiation > Pre-Initiation Complex (PIC) module > eIF3 mRNA-to-PIC binding complex > component eIF3f (1); Protein biosynthesis > translation initiation > Pre-Initiation Complex (PIC) module > eIF3 mRNA-to-PIC binding complex > component eIF3g (2); Protein biosynthesis > translation initiation > Pre-Initiation Complex (PIC) module > eIF3 mRNA-to-PIC binding complex > component eIF3h (2); Protein biosynthesis > translation initiation > Pre-Initiation Complex (PIC) module > eIF3 mRNA-to-PIC binding complex > component eIF3i (1)
